Ubiquinone and other terpenoid-quinone biosynthesis in Paeniclostridium sordellii JGS6956
Subsystem of AGORA2 Paeniclostridium sordellii JGS6956, a genome-scale metabolic model of Paeniclostridium sordellii JGS6956, version 2.01. It holds 15 reactions and 1 gene.
Reactions are grouped by the subsystem they have in other AGORA2 strains.

reaction | equation | compartment | EC | gene rule | PMID
CHRPL: Chorismate pyruvate lyase | chorismate -> 4-hydroxybenzoate + Pyruvate | cytoplasm | 4.1.3.40 | - | -
HBZOPT: Hydroxybenzoate octaprenyltransferase | 4-hydroxybenzoate + all-trans-Octaprenyl diphosphate -> 3-Octaprenyl-4-hydroxybenzoate + Diphosphate | cytoplasm | 2.5.1.39 | - | -
OPHBDC: Octaprenyl-hydroxybenzoate decarboxylase | 3-Octaprenyl-4-hydroxybenzoate + proton -> 2-Octaprenylphenol + Carbon dioxide | cytoplasm | 4.1.1.- | - | -
OPHHX3: 2-Octaprenylphenol hydroxylase (anaerobic) | 2-Octaprenylphenol + 2 ATP + 3 Water + Nicotinamide adenine dinucleotide -> 2-Octaprenyl-6-hydroxyphenol + 2 ADP + 3 proton + Nicotinamide adenine dinucleotide - reduced + 2 hydrogenphosphate | cytoplasm | - | - | -
OHPHM: 2-octaprenyl-6-hydroxyphenol methylase | 2-Octaprenyl-6-hydroxyphenol + S-Adenosyl-L-methionine -> 2-Octaprenyl-6-methoxyphenol + S-Adenosyl-L-homocysteine + proton | cytoplasm | 2.1.1.222, 2.1.1.64 | - | -
OMPHHX3: 2-octaprenyl-6-methoxyphenol hydroxylase (anaerobic) | 2-Octaprenyl-6-methoxyphenol + 2 ATP + 3 Water + Nicotinamide adenine dinucleotide -> 2-Octaprenyl-6-methoxy-1,4-benzoquinol + 2 ADP + 3 proton + Nicotinamide adenine dinucleotide - reduced + 2 hydrogenphosphate | cytoplasm | 1.14.13.- | - | -
OMBZLM: 2-Octaprenyl-6-methoxy-benzoquinol methylase | 2-Octaprenyl-6-methoxy-1,4-benzoquinol + S-Adenosyl-L-methionine -> 2-Octaprenyl-3-methyl-6-methoxy- 1,4-benzoquinol + S-Adenosyl-L-homocysteine + proton | cytoplasm | 2.1.1.201 | - | -
OMMBLHX3: 2-Octaprenyl-3-methyl-6-methoxy-1,4-benzoquinol hydroxylase (anaerobic) | 2-Octaprenyl-3-methyl-6-methoxy- 1,4-benzoquinol + 2 ATP + 3 Water + Nicotinamide adenine dinucleotide -> 2-Octaprenyl-3-methyl-5-hydroxy-6-methoxy-1,4-benzoquinol + 2 ADP + 3 proton + Nicotinamide adenine dinucleotide - reduced + 2 hydrogenphosphate | cytoplasm | 1.14.13.- | - | -
DMQMT: 3-Dimethylubiquinonol 3-methyltransferase | 2-Octaprenyl-3-methyl-5-hydroxy-6-methoxy-1,4-benzoquinol + S-Adenosyl-L-methionine -> S-Adenosyl-L-homocysteine + proton + Ubiquinol-8 | cytoplasm | 2.1.1.64 | - | -
AMMQT7rev: S-adenosylmethione:2-demthylmenaquinone methyltransferase (menaquinone 7), reversed | S-Adenosyl-L-homocysteine + proton + Menaquinone 7 -> 2-Demethylmenaquinone 7 + S-Adenosyl-L-methionine | cytoplasm | 2.1.1.163 | - | -
DHNAOT7: 1,4-dihydroxy-2-naphthoate polyprenyltransferase | 2-Demethylmenaquinone 7 + Carbon dioxide + Nicotinamide adenine dinucleotide - reduced + Diphosphate -> 1,4-Dihydroxy-2-naphthoate + all-trans-Heptaprenyl diphosphate + Nicotinamide adenine dinucleotide | cytoplasm | 2.5.1.74 | - | -
DHNAOT4: 1,4-dihydroxy-2-naphthoate octaprenyltransferase | 1,4-Dihydroxy-2-naphthoate + proton + all-trans-Octaprenyl diphosphate -> 2-Demethylmenaquinol 8 + Carbon dioxide + Diphosphate | cytoplasm | 2.5.1.74 | - | -
AMMQLT8: S-adenosylmethione:2-demthylmenaquinole methyltransferase (menaquinone 8) | 2-Demethylmenaquinol 8 + S-Adenosyl-L-methionine -> S-Adenosyl-L-homocysteine + proton + Menaquinol 8 | cytoplasm | 2.1.1.163 | - | -
PHYQS: 2-heptaprenyl-1,4-naphthoquinone methyltransferase (EC 2.1.1.163) | S-Adenosyl-L-methionine + Demethylphylloquinone <-> S-Adenosyl-L-homocysteine + proton + phylloquinone | cytoplasm | 2.1.1.- | Paeniclostridium_sordellii_JGS6956__.RAST.CDS.1633 | -
AMMQT8: S-adenosylmethione:2-demthylmenaquinone methyltransferase (menaquinone 8) | 2-Demethylmenaquinone 8 + S-Adenosyl-L-methionine -> S-Adenosyl-L-homocysteine + proton + Menaquinone 8 | cytoplasm | - | Paeniclostridium_sordellii_JGS6956__.RAST.CDS.1633 | -